Propanoate metabolism - Thermosipho ferrireducens
KEGG pathway tfe00640
Organism: Thermosipho ferrireducens (Prokaryotes > Bacteria > Thermotogota > Thermosipho)
Projected from a reference pathway through KEGG orthologs, so not all of it need apply to this organism.
Class: Metabolism > Carbohydrate metabolism

Propanoyl-CoA metabolism, propanoyl-CoA => succinyl-CoA (module M00741, partly present):
(1) Propanoyl-CoA => (S)-Methylmalonyl-CoA. Reaction R01859. No gene is listed for this step.
(2) (S)-Methylmalonyl-CoA <=> (R)-Methylmalonyl-CoA. (R)-Methylmalonyl-CoA <=> (S)-Methylmalonyl-CoA (R02765, EC 5.1.99.1). Catalysed by methylmalonyl-CoA/ethylmalonyl-CoA epimerase: mce (JYK00_01040).
(3) (R)-Methylmalonyl-CoA <=> Succinyl-CoA (R00833, EC 5.4.99.2). Catalysed by methylmalonyl-CoA mutase, N-terminal domain: JYK00_00930; methylmalonyl-CoA mutase, C-terminal domain: JYK00_01060.

Further reactions:
- Propanoyl-CoA => 2-Oxobutanoate. 2 Oxidized ferredoxin + 2-Oxobutanoate + CoA <=> 2 Reduced ferredoxin + Propanoyl-CoA + CO2 + 2 H+ (R01199, EC 1.2.7.1). Catalysed by pyruvate ferredoxin oxidoreductase alpha subunit: porA (JYK00_08345); pyruvate ferredoxin oxidoreductase beta subunit: JYK00_08350; pyruvate ferredoxin oxidoreductase delta subunit: JYK00_08340; pyruvate ferredoxin oxidoreductase gamma subunit: JYK00_08335.
- Propanoyl phosphate <=> Propanoyl-CoA. Propanoyl-CoA + Orthophosphate <=> Propanoyl phosphate + CoA (R00921, EC 2.3.1.8). Catalysed by putative phosphotransacetylase: JYK00_03310.
- Enzyme N6-(dihydrolipoyl)lysine => Enzyme N6-(lipoyl)lysine. Enzyme N6-(dihydrolipoyl)lysine + NAD+ <=> Enzyme N6-(lipoyl)lysine + NADH + H+ (R07618, EC 1.8.1.4). Catalysed by dihydrolipoyl dehydrogenase: lpdA (JYK00_08515).
- Propanoate <=> Propanoyl phosphate. ATP + Propanoate <=> ADP + Propanoyl phosphate (R01353, EC 2.7.2.1). Catalysed by acetate kinase: JYK00_05720.
- Succinate <=> Succinyl-CoA. ATP + Succinate + CoA <=> ADP + Orthophosphate + Succinyl-CoA (R00405, EC 6.2.1.5). Catalysed by succinyl-CoA synthetase alpha subunit: JYK00_01695; succinyl-CoA synthetase beta subunit: JYK00_01700.
- 2-Hydroxybutanoic acid <=> 2-Oxobutanoate. 2-Hydroxybutanoic acid + NAD+ <=> 2-Oxobutanoate + NADH + H+ (R01000, EC 1.1.1.27). Catalysed by L-lactate dehydrogenase: JYK00_00545.
- Glycerone phosphate => Methylglyoxal. Glycerone phosphate <=> Methylglyoxal + Orthophosphate (R01016, EC 4.2.3.3). Catalysed by methylglyoxal synthase: JYK00_05110.

Compounds on the reference map, across all species:
Acetyl-CoA; Succinate; Thiamin diphosphate; Malonyl-CoA; Succinyl-CoA; beta-Alanine; Propanoyl-CoA; 2-Oxobutanoate; Glycerone phosphate; Propanoate; (S)-Lactate; 3-Oxopropanoate; (S)-Lactaldehyde; Propanal; Acrylic acid; Methylglyoxal; Propane-1,2-diol; (S)-Methylmalonyl-CoA; Propynoate; Lactoyl-CoA; Propenoyl-CoA; 3-Hydroxypropanoate; (R)-Methylmalonyl-CoA; Methylmalonate; 2-Methylcitrate; beta-Alanyl-CoA; Propanoyl phosphate; (Z)-But-2-ene-1,2,3-tricarboxylate; (2S,3R)-3-Hydroxybutane-1,2,3-tricarboxylate; Hydroxyacetone; 3-Hydroxypropionyl-CoA; Propane-1-ol; Propionyladenylate; 2-Hydroxybutanoic acid; 3-Oxopropionyl-CoA; (S)-Methylmalonate semialdehyde; Enzyme N6-(lipoyl)lysine; Enzyme N6-(dihydrolipoyl)lysine; 2-(alpha-Hydroxypropyl)thiamine diphosphate; Enzyme N6-(S-propyldihydrolipoyl)lysine; 2-Methyl-trans-aconitate

Related pathways:
- Glycolysis / Gluconeogenesis; Citrate cycle (TCA cycle); Glycine, serine and threonine metabolism; Cysteine and methionine metabolism; Valine, leucine and isoleucine degradation; beta-Alanine metabolism; Pyruvate metabolism; Pantothenate and CoA biosynthesis
